One subsystem of KBase model GCF_000021965.1, a genome-scale metabolic model of Methanosphaerula palustris E1-9c: 11 reactions and 10 genes.
The model file names no subsystems; reactions are grouped by the subsystem or pathway that their identifiers have in BiGG, VMH, KEGG or MetaCyc, so a group may be only a fragment of its pathway.

1. 5-Amino-2-oxopentanoate:2-oxoglutarate aminotransferase, EC 2.6.1.9
   2-Oxoglutarate + L-histidinol-phosphate <-> L-Glutamate + imidazole acetol-phosphate  (cytosol)
   Genes: MPAL_RS00345

2. 1-(5-phospho-D-ribosyl)-ATP:diphosphate phospho-alpha-D-ribosyl-transferase, EC 2.4.2.17
   ATP + PRPP -> PPi + H+ + Phosphoribosyl-ATP  (cytosol)
   Genes: hisG [MPAL_RS08685]

3. Phosphoribosyl-ATP pyrophosphohydrolase, EC 3.6.1.31
   H2O + Phosphoribosyl-ATP -> PPi + 2 H+ + Phosphoribosyl-AMP  (cytosol)
   Genes: hisI [MPAL_RS03470] and hisE [MPAL_RS02220]

4. 1-(5-phospho-D-ribosyl)-AMP 1,6-hydrolase, EC 3.5.4.19
   H2O + Phosphoribosyl-AMP <-> phosphoribosylformiminoaicar-phosphate  (cytosol)
   Genes: hisI [MPAL_RS03470] and hisE [MPAL_RS02220]

5. N-(5'-Phospho-D-ribosylformimino)-5-amino-1- (5''-phospho-D-ribosyl)-4-imidazolecarboxamide ketol-isomerase, EC 5.3.1.16
   H+ + phosphoribosylformiminoaicar-phosphate <-> phosphoribulosylformimino-AICAR-phosphate  (cytosol)
   Genes: hisA [MPAL_RS08690]

6. Imidazole-glycerol-3-phosphate synthase, EC 2.4.2.-, 4.1.3.-, 4.3.2.10
   L-Glutamine + phosphoribulosylformimino-AICAR-phosphate -> L-Glutamate + 2 H+ + D-erythro-imidazol-glycerol-phosphate + AICAR  (cytosol)
   Genes: hisH [MPAL_RS10425] and hisF [MPAL_RS02870]

7. D-erythro-1-(Imidazol-4-yl)glycerol 3-phosphate hydro-lyase, EC 4.2.1.19
   D-erythro-imidazol-glycerol-phosphate -> H2O + imidazole acetol-phosphate  (cytosol)
   Genes: hisB [MPAL_RS08695]

8. Imidazole acetaldehyde:NAD+ oxidoreductase, EC 1.2.1.3
   H2O + NAD + Imidazole acetaldehyde -> NADH + 2 H+ + 4-Imidazoleacetate  (cytosol)
   Genes: MPAL_RS02860

9. L-Histidinol-phosphate phosphohydrolase, EC 3.1.3.15
   H2O + L-histidinol-phosphate -> Phosphate + L-Histidinol  (cytosol)

10. L-Histidinol:NAD+ oxidoreductase, EC 1.1.1.23
   NAD + L-Histidinol <-> NADH + H+ + L-Histidinal  (cytosol)
   Genes: hisD [MPAL_RS11025]

11. L-Histidinal:NAD+ oxidoreductase, EC 1.1.1.23
   H2O + NAD + L-Histidinal -> NADH + 2 H+ + L-Histidine  (cytosol)
   Genes: hisD [MPAL_RS11025]

Subsystem: Histidine metabolism